Carbohydrate-active enzymes of one genome, by CAZy family (locus or protein name [GenBank protein]).
Glycoside Hydrolases (GH) in 53 proteins; GlycosylTransferases (GT) in 46 proteins; Carbohydrate Esterases (CE) in 3 proteins; Carbohydrate-Binding Modules (CBM) in 12 proteins

GH1
  FOC17_06360 [QIY49807.1]
  FOC17_10165 (BglA) [QIY50528.1]
GH2
  FOC17_09745 (UidA) [QIY50448.1]
GH3
  FOC17_19295 (NagZ) [QIY52202.1]
  FOC17_13945 (BglX) [QIY51224.1]
GH4
  FOC17_04000 (MelA) [QIY49393.1]
  FOC17_18295 [QIY52021.1]
GH8
  FOC17_07200 (BcsZ) [QIY49965.1]
GH13
  FOC17_17140 (TreY) [QIY51802.1]
  FOC17_06965 [QIY49923.1]
  FOC17_03275 (TreC) [QIY49260.1]
  FOC17_14995 (AmyA) [QIY51407.1]
GH18
  FOC17_18455 (fragment) [QIY52052.1]
GH18+CBM5
  FOC17_02445 [QIY49116.1]
GH19
  FOC17_20240 [QIY52381.1]
  FOC17_15455 (fragment) [QIY51493.1]
  FOC17_00750 [QIY48814.1]
  FOC17_19045 [QIY52156.1]
GH19+CBM73
  FOC17_01355 [QIY48914.1]
GH23
  FOC17_02625 (SltY) [QIY49151.1]
  FOC17_10985 (IagB) [QIY50683.1]
  FOC17_11975 (MltF) [QIY50863.1]
  FOC17_15845 (EmtA) [QIY51563.1]
  FOC17_09860 (MltC) [QIY50468.1]
GH23+CBM50+CBM50
  FOC17_01220 (MltD) [QIY48893.1]
GH24
  FOC17_07260 (fragment) [QIY49976.1]
  FOC17_18520 [QIY52065.1]
GH31
  FOC17_02335 [QIY49096.1]
  FOC17_05190 [QIY49603.1]
  FOC17_06545 (YicI) [QIY49840.1]
GH33
  FOC17_18775 [QIY52108.1]
GH37
  FOC17_07270 (TreF) [QIY49978.1]
  FOC17_15860 [QIY53098.1]
GH43
  FOC17_01780 [QIY48996.1]
GH73
  FOC17_06970 [QIY49924.1]
  FOC17_19450 (FlgJ) [QIY52232.1]
GH77
  FOC17_07645 (MalQ) [QIY50049.1]
GH102
  FOC17_10470 (MltA) [QIY50584.1]
GH103
  FOC17_11215 (MltB) [QIY50729.1]
GH105
  FOC17_15250 [QIY51453.1]
GH108
  FOC17_18840 [QIY52118.1]
  FOC17_02455 [QIY49118.1]
GH127
  FOC17_06890 [QIY49908.1]
GH186
  FOC17_19610 (MdoG) [QIY52263.1]
  FOC17_16810 [QIY51742.1]
GHnc
  FOC17_00070 [QIY48693.1]
  FOC17_06210 [QIY49779.1]
  FOC17_19345 (YceG) [QIY52211.1]
GT1
  FOC17_11500 (IroB) [QIY50778.1]
GT2
  FOC17_06755 [QIY49881.1]
  FOC17_22290 [QIY52749.1]
  FOC17_07190 (BcsA) [QIY49963.1]
  FOC17_14255 (WcaA) [QIY51278.1]
  FOC17_19605 (MdoH) [QIY52262.1]
  FOC17_14380 [QIY51302.1]
  FOC17_21530 [QIY52613.1]
  FOC17_14275 (WcaE) [QIY51282.1]
  FOC17_13390 (ArnC) [QIY51120.1]
  FOC17_21550 [QIY52617.1]
GT4
  FOC17_06680 [QIY49866.1]
  FOC17_14265 (WcaC) [QIY51280.1]
  FOC17_06695 (WaaB) [QIY49869.1]
  FOC17_14300 (WcaI) [QIY51287.1]
  FOC17_14330 (WcaL) [QIY51293.1]
  FOC17_14365 [QIY51300.1]
  FOC17_21545 [QIY52616.1]
  FOC17_06720 [QIY49874.1]
GT5
  FOC17_07605 (GlgA) [QIY50041.1]
GT8
  FOC17_06705 (RfaJ) [QIY49871.1]
  FOC17_06690 [QIY49868.1]
  FOC17_06700 (WaaO) [QIY49870.1]
GT9
  FOC17_06735 (RfaF) [QIY49877.1]
  FOC17_06675 (RfaQ) [QIY49865.1]
  FOC17_06730 (RfaC) [QIY49876.1]
GT19
  FOC17_01375 (LpxB) [QIY48918.1]
GT20
  FOC17_15165 (OtsA) [QIY51437.1]
GT26
  FOC17_05595 (RffM) [QIY49669.1]
GT28
  FOC17_01880 (MurG) [QIY49016.1]
GT30
  FOC17_06670 (WaaA) [QIY49864.1]
GT35
  FOC17_07640 (MalP) [QIY50048.1]
  FOC17_07610 (GlgP) [QIY50042.1]
GT51
  FOC17_08580 (MtgA) [QIY50226.1]
  FOC17_12160 (PbpC) [QIY50900.1]
  FOC17_07745 (MrcA) [QIY50069.1]
  FOC17_01540 (MrcB) [QIY48950.1]
GT56
  FOC17_05605 [QIY49671.1]
GT73
  FOC17_06715 (WaaZ) [QIY49873.1]
GT83
  FOC17_13375 (ArnT) [QIY51117.1]
GT119
  FOC17_01885 (FtsW) [QIY49017.1]
  FOC17_21920 (MrdB) [QIY52681.1]
GT120
  FOC17_05600 (WzyE) [QIY49670.1]
GT121
  FOC17_06725 (RfaL) [QIY49875.1]
GT122
  FOC17_14370 [QIY51301.1]
GTnc
  FOC17_21525 [QIY52612.1]
CE8
  FOC17_21255 [QIY52568.1]
CE9
  FOC17_21740 (NagA) [QIY52653.1]
CE11
  FOC17_01850 (LpxC) [QIY49010.1]
CBM34+GH13
  FOC17_22985 (MalZ) [QIY52882.1]
CBM48+GH13
  FOC17_17145 (GlgX) [QIY51803.1]
  FOC17_17135 (TreZ) [QIY51801.1]
  FOC17_07595 (GlgX) [QIY50039.1]
  FOC17_07590 (GlgB) [QIY50038.1]
CBM50
  FOC17_10230 [QIY50541.1]
  FOC17_11400 (LysM) [QIY50759.1]
  FOC17_15355 (MepM) [QIY51474.1]
  FOC17_10755 (NlpD) [QIY50640.1]

Together, these records describe Salmonella enterica FDAARGOS_709.